# Aminoacyl-tRNA biosynthesis - Pseudomonas poae
KEGG pathway ppz00970
Organism: Pseudomonas poae (Prokaryotes > Bacteria > other Gammaproteobacteria > Pseudomonas)
Derived from the reference map by orthology, which does not show that the pathway is active here.
Class: Genetic Information Processing > Translation

[Reactions]
- L-Tyrosine => L-Tyrosyl-tRNA(Tyr). ATP + L-Tyrosine + tRNA(Tyr) <=> AMP + Diphosphate + L-Tyrosyl-tRNA(Tyr) (R02918, EC 6.1.1.1). Catalysed by tyrosyl-tRNA synthetase: H045_18100.
- L-Alanine => L-Alanyl-tRNA. ATP + L-Alanine + tRNA(Ala) <=> AMP + Diphosphate + L-Alanyl-tRNA (R03038, EC 6.1.1.7). Catalysed by alanyl-tRNA synthetase: alaS (H045_14785).
- L-Arginine => L-Arginyl-tRNA(Arg). ATP + L-Arginine + tRNA(Arg) <=> AMP + Diphosphate + L-Arginyl-tRNA(Arg) (R03646, EC 6.1.1.19). Catalysed by arginyl-tRNA synthetase: argS (H045_22885).
- L-Asparaginyl-tRNA(Asn) => L-Aspartyl-tRNA(Asn). L-Asparaginyl-tRNA(Asn) + L-Glutamate + Orthophosphate + ADP <=> L-Aspartyl-tRNA(Asn) + L-Glutamine + ATP + H2O (R04212, EC 6.3.5.6). Catalysed by aspartyl-tRNA(Asn)/glutamyl-tRNA(Gln) amidotransferase subunit A: gatA (H045_01075), H045_02300; aspartyl-tRNA(Asn)/glutamyl-tRNA(Gln) amidotransferase subunit B: gatB (H045_01070); aspartyl-tRNA(Asn)/glutamyl-tRNA(Gln) amidotransferase subunit C: gatC (H045_01080).
- L-Cysteine => L-Cysteinyl-tRNA(Cys). ATP + L-Cysteine + tRNA(Cys) <=> AMP + Diphosphate + L-Cysteinyl-tRNA(Cys) (R03650, EC 6.1.1.16). Catalysed by cysteinyl-tRNA synthetase: cysS (H045_11480).
- L-Glutamine => Glutaminyl-tRNA. ATP + L-Glutamine + tRNA(Gln) <=> AMP + Diphosphate + Glutaminyl-tRNA (R03652, EC 6.1.1.18). Catalysed by glutaminyl-tRNA synthetase: H045_11485.
- Glutaminyl-tRNA => L-Glutamyl-tRNA(Gln). Glutaminyl-tRNA + L-Glutamate + Orthophosphate + ADP <=> L-Glutamyl-tRNA(Gln) + L-Glutamine + ATP + H2O (R03905, EC 6.3.5.7). Catalysed by aspartyl-tRNA(Asn)/glutamyl-tRNA(Gln) amidotransferase subunit A: gatA, H045_02300; aspartyl-tRNA(Asn)/glutamyl-tRNA(Gln) amidotransferase subunit B: gatB; aspartyl-tRNA(Asn)/glutamyl-tRNA(Gln) amidotransferase subunit C: gatC.
- Glycine => Glycyl-tRNA(Gly). ATP + Glycine + tRNA(Gly) <=> AMP + Diphosphate + Glycyl-tRNA(Gly) (R03654, EC 6.1.1.14). Catalysed by glycyl-tRNA synthetase alpha chain: glyQ (H045_21170); glycyl-tRNA synthetase beta chain: glyS (H045_21165).
- L-Histidine => L-Histidyl-tRNA(His). ATP + L-Histidine + tRNA(His) <=> AMP + Diphosphate + L-Histidyl-tRNA(His) (R03655, EC 6.1.1.21). Catalysed by histidyl-tRNA synthetase: hisS (H045_16150).
- L-Isoleucine => L-Isoleucyl-tRNA(Ile). ATP + L-Isoleucine + tRNA(Ile) <=> AMP + Diphosphate + L-Isoleucyl-tRNA(Ile) (R03656, EC 6.1.1.5). Catalysed by isoleucyl-tRNA synthetase: ileS (H045_00665).
- L-Leucine => L-Leucyl-tRNA. ATP + L-Leucine + tRNA(Leu) <=> AMP + Diphosphate + L-Leucyl-tRNA (R03657, EC 6.1.1.4). Catalysed by leucyl-tRNA synthetase: leuS (H045_17445).
- L-Lysine => L-Lysyl-tRNA. ATP + L-Lysine + tRNA(Lys) <=> AMP + Diphosphate + L-Lysyl-tRNA (R03658, EC 6.1.1.6). Catalysed by lysyl-tRNA synthetase, class II: lysS (H045_02970).
- L-Methionine => L-Methionyl-tRNA. ATP + L-Methionine + tRNA(Met) <=> AMP + Diphosphate + L-Methionyl-tRNA (R03659, EC 6.1.1.10). Catalysed by methionyl-tRNA synthetase: metG (H045_02695).
- L-Methionyl-tRNA + 10-Formyltetrahydrofolate <=> Tetrahydrofolate + N-Formylmethionyl-tRNA (R03940, EC 2.1.2.9). Catalysed by methionyl-tRNA formyltransferase: fmt (H045_21200).
- L-Phenylalanine => L-Phenylalanyl-tRNA(Phe). ATP + L-Phenylalanine + tRNA(Phe) <=> AMP + Diphosphate + L-Phenylalanyl-tRNA(Phe) (R03660, EC 6.1.1.20). Catalysed by phenylalanyl-tRNA synthetase alpha chain: pheS (H045_11985); phenylalanyl-tRNA synthetase beta chain: pheT (H045_11980).
- L-Proline => L-Prolyl-tRNA(Pro). ATP + L-Proline + tRNA(Pro) <=> AMP + Diphosphate + L-Prolyl-tRNA(Pro) (R03661, EC 6.1.1.15). Catalysed by prolyl-tRNA synthetase: H045_15805.
- L-Serine => L-Seryl-tRNA(Ser). ATP + L-Serine + tRNA(Ser) <=> AMP + Diphosphate + L-Seryl-tRNA(Ser) (R03662, EC 6.1.1.11). Catalysed by seryl-tRNA synthetase: H045_11175.
- L-Threonine => L-Threonyl-tRNA(Thr). ATP + L-Threonine + tRNA(Thr) <=> AMP + Diphosphate + L-Threonyl-tRNA(Thr) (R03663, EC 6.1.1.3). Catalysed by threonyl-tRNA synthetase: thrS (H045_12005).
- L-Tryptophan => L-Tryptophanyl-tRNA(Trp). ATP + L-Tryptophan + tRNA(Trp) <=> AMP + Diphosphate + L-Tryptophanyl-tRNA(Trp) (R03664, EC 6.1.1.2). Catalysed by tryptophanyl-tRNA synthetase: H045_00970.
- L-Valine => L-Valyl-tRNA(Val). ATP + L-Valine + tRNA(Val) <=> AMP + Diphosphate + L-Valyl-tRNA(Val) (R03665, EC 6.1.1.9). Catalysed by valyl-tRNA synthetase: valS (H045_02205).
- L-Aspartate => L-Aspartyl-tRNA(Asp). tRNA(Asp) + L-Aspartate + ATP <=> L-Aspartyl-tRNA(Asp) + Diphosphate + AMP (R05577, EC 6.1.1.12). Catalysed by aspartyl-tRNA synthetase: aspS (H045_15465).
- L-Glutamate => L-Glutamyl-tRNA(Glu). tRNA(Glu) + L-Glutamate + ATP <=> L-Glutamyl-tRNA(Glu) + Diphosphate + AMP (R05578, EC 6.1.1.17). Catalysed by glutamyl-tRNA synthetase: gltX (H045_12255).
- L-Serine => L-Seryl-tRNA(Sec). ATP + L-Serine + tRNA(Sec) <=> AMP + Diphosphate + L-Seryl-tRNA(Sec) (R08218, EC 6.1.1.11). Catalysed by seryl-tRNA synthetase: H045_11175.

[Other genes on the map]
- H045_t24111: tRNA-Ala [K14218]
- H045_t24141: tRNA-Ala [K14218]
- H045_t24145: tRNA-Ala [K14218]
- H045_t24167: tRNA-Ala [K14218]
- H045_t24183: tRNA-Ala [K14218]
- H045_t24191: tRNA-Ala [K14218]
- H045_t24205: tRNA-Ala [K14218]
- H045_t24127: tRNA-Arg [K14219]
- H045_t24151: tRNA-Arg [K14219]
- H045_t24153: tRNA-Arg [K14219]
- H045_t24155: tRNA-Arg [K14219]
- H045_t24193: tRNA-Arg [K14219]
- H045_t24081: tRNA-Asn [K14220]
- H045_t24147: tRNA-Asn [K14220]
- H045_t24103: tRNA-Asp [K14221]
- H045_t24107: tRNA-Asp [K14221]
- H045_t24133: tRNA-Asp [K14221]
- H045_t24135: tRNA-Asp [K14221]
- H045_t24117: tRNA-Cys [K14222]
- H045_t24079: tRNA-Gln [K14223]
- H045_t24093: tRNA-Glu [K14224]
- H045_t24097: tRNA-Glu [K14224]
- H045_t24139: tRNA-Glu [K14224]
- H045_t24143: tRNA-Glu [K14224]
- H045_t24089: tRNA-Gly [K14225]
- H045_t24095: tRNA-Gly [K14225]
- H045_t24099: tRNA-Gly [K14225]
- H045_t24113: tRNA-Gly [K14225]
- H045_t24179: tRNA-Gly [K14225]
- H045_t24121: tRNA-His [K14226]
- H045_t24125: tRNA-His [K14226]
- H045_t24109: tRNA-Ile [K14227]
- H045_t24169: tRNA-Ile [K14227]
- H045_t24185: tRNA-Ile [K14227]
- H045_t24189: tRNA-Ile [K14227]
- H045_t24203: tRNA-Ile [K14227]
- H045_t24115: tRNA-Leu [K14228]
- H045_t24123: tRNA-Leu [K14228]
- H045_t24165: tRNA-Leu [K14228]
- H045_t24173: tRNA-Leu [K14228]
- H045_t24199: tRNA-Leu [K14228]
- H045_t24201: tRNA-Leu [K14228]
- H045_t24085: tRNA-Lys [K14229]
- H045_t24159: tRNA-Lys [K14229]
- H045_t24077: tRNA-Met [K14230]
- H045_t24161: tRNA-Met [K14230]
- H045_t24163: tRNA-Met [K14230]
- H045_t24171: tRNA-Met [K14230]
- H045_t24187: tRNA-Met [K14230]
- H045_t24197: tRNA-Phe [K14231]
- H045_t24083: tRNA-Pro [K14232]
- H045_t24087: tRNA-Pro [K14232]
- H045_t24129: tRNA-Pro [K14232]
- H045_t24091: tRNA-Ser [K14233]
- H045_t24119: tRNA-Ser [K14233]
- H045_t24149: tRNA-Ser [K14233]
- H045_t24157: tRNA-Ser [K14233]
- H045_t24177: tRNA-Thr [K14234]
- H045_t24195: tRNA-Thr [K14234]
- H045_t24175: tRNA-Trp [K14235]
- H045_t24181: tRNA-Tyr [K14236]
- H045_t24101: tRNA-Val [K14237]
- H045_t24105: tRNA-Val [K14237]
- H045_t24131: tRNA-Val [K14237]
- H045_t24137: tRNA-Val [K14237]
